# Protein homeostasis > protein quality control > mitochondrial Hsp70 chaperone system > chaperone (mtHsc70)

Organism: Vaccinium macrocarpon
Source: MapMan bin assignment (PLAZA 5.0)

Genes assigned to this bin (2):
- vmacro19597
- vmacro23358

Identifier: 19.1.3.1
Parent bin: Protein homeostasis > protein quality control > mitochondrial Hsp70 chaperone system
